One subsystem of 38626 (GEMsforTrophicLevels), a genome-scale metabolic model of Phascolarctos cinereus: 95 reactions and 70 genes.

- dolichyl-diphosphate + H2O → dolichyl-phosphate + H+ + Pi in the cytosol. Dolichyl-Diphosphate Phosphohydrolase (EC 3.6.1.43), encoded by DOLPP1.
- dolichyl-phosphate + UDP-N-acetylglucosamine → N-acetyl-D-glucosaminyldiphosphodolichol + UMP in the cytosol. HMR_7264 (EC 2.7.8.15), encoded by DPAGT1.
- N-acetyl-D-glucosaminyldiphosphodolichol + UDP-N-acetylglucosamine → H+ + N,N-chitobiosyldiphosphodolichol + UDP in the cytosol. HMR_7265 (EC 2.4.1.141), encoded by ALG14 or ENSPCIG00000018231.
- GDP-mannose + N,N-chitobiosyldiphosphodolichol → beta-D-mannosyldiacetylchitobiosyldiphosphodolichol + GDP + H+ in the cytosol. HMR_7266 (EC 2.4.1.142), encoded by ALG1.
- beta-D-mannosyldiacetylchitobiosyldiphosphodolichol + GDP-mannose → alpha-D-mannosyl-beta-D-mannosyl-diacetylchitobiosyldiphosphodolichol + GDP + H+ in the cytosol. HMR_7267 (EC 2.4.1.132), encoded by ALG2.
- alpha-D-mannosyl-beta-D-mannosyl-diacetylchitobiosyldiphosphodolichol + GDP-mannose → G00005 + GDP + H+ in the cytosol. HMR_7268 (EC 2.4.1.257), encoded by ALG2.
- G00005 + GDP-mannose → G10526 + GDP + H+ in the cytosol. HMR_7269 (EC 2.4.1.131), encoded by ALG11.
- G10526 + GDP-mannose → G00006 + GDP + H+ in the cytosol. HMR_7270 (EC 2.4.1.131), encoded by ALG11.
- dolichyl-phosphate + GDP-mannose → dolichyl-phosphate-D-mannose + GDP in the cytosol. HMR_7271 (EC 2.4.1.83), encoded by (DPM1 and ENSPCIG00000012840 and DPM2) or ALG12.
- dolichyl-phosphate + UDP-glucose → UDP + dolichyl-D-glucosyl-phosphate in the cytosol. UDPglucose:Dolichyl-Phosphate Beta-D-Glucosyltransferase (Liver) (EC 2.4.1.117), encoded by ALG5. PMID 8280060.
- dolichyl-D-glucosyl-phosphate [cytosol] → dolichyl-D-glucosyl-phosphate [endoplasmic reticulum]. Dolichyl Beta-D-Glucosyl Phosphate Flippase (Liver), no gene assigned. PMID 12137737.
- dolichyl-D-glucosyl-phosphate + G00007 → dolichyl-phosphate + G10598 + H+ in the endoplasmic reticulum. HMR_7279 (EC 2.4.1.267), encoded by ALG6 or ENSPCIG00000018357.
- dolichyl-phosphate + H2O → dolichol + Pi in the endoplasmic reticulum. HMR_7261 (EC 2.4.1.256), encoded by ALG10.
- dolichol [endoplasmic reticulum] ⇌ dolichol [cytosol]. Dolichol Diffusion, Human (Uterus) (EC 3.6.1.43), no gene assigned.
- CTP + dolichol → CDP + dolichyl-phosphate + H+ in the cytosol. HMR_7263 (EC 2.7.1.108), encoded by DOLK.
- dolichyl-phosphate + UDP-glucose → dolichyl-D-glucosyl-phosphate + UDP in the endoplasmic reticulum. UDPglucose:Dolichyl-Phosphate Beta-D-Glucosyltransferase (EC 2.4.1.117), encoded by ALG5.
- dolichyl-D-glucosyl-phosphate + G10598 → dolichyl-phosphate + G10599 + H+ in the endoplasmic reticulum. HMR_7280 (EC 2.4.1.265), encoded by ALG8.
- dolichyl-D-glucosyl-phosphate + G10599 → (Glc)3 (GlcNAc)2 (Man)9 (PP-Dol)1 + dolichyl-phosphate + H+ in the endoplasmic reticulum. HMR_7281 (EC 2.4.1.256), encoded by ALG8 or ALG10.
- (Glc)3 (GlcNAc)2 (Man)9 (PP-Dol)1 + [protein]-L-asparagine → (alpha-D-Glucosyl)3-(alpha-D-mannosyl)8-beta-D-mannosyl-diacetylchitobiosyl-L-asparagine (protein) + dolichyl-diphosphate + H+ in the endoplasmic reticulum. HMR_7285 (EC 2.4.99.18), encoded by (RPN1 and DDOST and STT3A and RPN2 and DAD1) or (RPN1 and DDOST and STT3B and RPN2 and DAD1).
- (alpha-D-Glucosyl)3-(alpha-D-mannosyl)8-beta-D-mannosyl-diacetylchitobiosyl-L-asparagine (protein) + H2O → (alpha-D-Glucosyl)2-(alpha-D-mannosyl)8-beta-D-mannosyl-diacetylchitobiosyl-L-asparagine (protein) + glucose in the endoplasmic reticulum. HMR_7286 (EC 3.2.1.106), encoded by MOGS.
- (alpha-D-Glucosyl)2-(alpha-D-mannosyl)8-beta-D-mannosyl-diacetylchitobiosyl-L-asparagine (protein) + H2O → (alpha-D-Glucosyl)-(alpha-D-mannosyl)8-beta-D-mannosyl-diacetylchitobiosyl-L-asparagine (protein) + glucose in the endoplasmic reticulum. HMR_7287 (EC 3.2.1.84), encoded by GANAB.
- (alpha-D-Glucosyl)-(alpha-D-mannosyl)8-beta-D-mannosyl-diacetylchitobiosyl-L-asparagine (protein) + H2O → glucosyl-(alpha-D-mannosyl)7-beta-D-mannosyl-diacetylchitobiosyl-L-asparagine, isoform C (protein) + mannose in the endoplasmic reticulum. HMR_7288, no gene assigned.
- glucosyl-(alpha-D-mannosyl)7-beta-D-mannosyl-diacetylchitobiosyl-L-asparagine, isoform C (protein) + H2O → glucosyl-(alpha-D-mannosyl)6-beta-D-mannosyl-diacetylchitobiosyl-L-asparagine (protein) + mannose in the endoplasmic reticulum. HMR_7291 (EC 3.2.1.113), encoded by MAN1C1 or MAN1B1 or MAN1A1 or MAN1A2.
- (alpha-D-Glucosyl)-(alpha-D-mannosyl)8-beta-D-mannosyl-diacetylchitobiosyl-L-asparagine (protein) + H2O → glucosyl-(alpha-D-mannosyl)7-beta-D-mannosyl-diacetylchitobiosyl-L-asparagine, isoform B (protein) + mannose in the endoplasmic reticulum. HMR_7289 (EC 3.2.1.113), encoded by MAN1C1 or MAN1B1 or MAN1A1 or MAN1A2.
- glucosyl-(alpha-D-mannosyl)7-beta-D-mannosyl-diacetylchitobiosyl-L-asparagine, isoform B (protein) + H2O → glucosyl-(alpha-D-mannosyl)6-beta-D-mannosyl-diacetylchitobiosyl-L-asparagine (protein) + mannose in the endoplasmic reticulum. HMR_7292, no gene assigned.
- (alpha-D-Glucosyl)-(alpha-D-mannosyl)8-beta-D-mannosyl-diacetylchitobiosyl-L-asparagine (protein) + H2O → (alpha-D-mannosyl)8-beta-D-mannosyl-diacetylchitobiosyl-L-asparagine (protein) + glucose in the endoplasmic reticulum. HMR_7290, no gene assigned.
- (alpha-D-mannosyl)8-beta-D-mannosyl-diacetylchitobiosyl-L-asparagine (protein) + H2O → (alpha-D-mannosyl)7-beta-D-mannosyl-diacetylchitobiosyl-L-asparagine, isoform B (protein) + mannose in the endoplasmic reticulum. HMR_7293 (EC 3.2.1.113), encoded by MAN1C1 or MAN1B1 or MAN1A1 or MAN1A2.
- dolichyl-diphosphate + H2O → dolichyl-phosphate + H+ + Pi in the endoplasmic reticulum. HMR_8691, encoded by DOLPP1.
- dolichyl-D-glucosyl-phosphate + H2O → dolichyl-phosphate + glucose + H+ in the endoplasmic reticulum. HMR_8692, no gene assigned.
- dolichyl-phosphate-D-mannose + G00006 → dolichyl-phosphate + G10595 + H+ in the endoplasmic reticulum. HMR_7274 (EC 2.4.1.258), encoded by ALG3.
- dolichyl-phosphate-D-mannose + G10595 → dolichyl-phosphate + G10596 + H+ in the endoplasmic reticulum. HMR_7275 (EC 2.4.1.259), encoded by (DPM1 and ENSPCIG00000012840 and DPM2) or ENSPCIG00000027636.
- dolichyl-phosphate-D-mannose + G10596 → dolichyl-phosphate + G10597 + H+ in the endoplasmic reticulum. HMR_7276 (EC 2.4.1.260), encoded by ALG3 or ALG12.
- dolichyl-phosphate-D-mannose + G10597 → dolichyl-phosphate + G00007 + H+ in the endoplasmic reticulum. HMR_7277 (EC 2.4.1.261), encoded by ENSPCIG00000027636.
- (alpha-D-Glucosyl)3-(alpha-D-mannosyl)8-beta-D-mannosyl-diacetylchitobiosyl-L-asparagine (protein) + 4 H2O → (alpha-D-mannosyl)7-beta-D-mannosyl-diacetylchitobiosyl-L-asparagine, isoform A (protein) + 3 glucose + mannose in the Golgi apparatus. HMR_7301, no gene assigned.
- (alpha-D-mannosyl)7-beta-D-mannosyl-diacetylchitobiosyl-L-asparagine, isoform A (protein) + H2O → (alpha-D-mannosyl)6-beta-D-mannosyl-diacetylchitobiosyl-L-asparagine (protein) (A) + mannose in the Golgi apparatus. HMR_7310 (EC 3.2.1.113), encoded by MAN1C1 or MAN1B1 or MAN1A1 or MAN1A2.
- (alpha-D-mannosyl)6-beta-D-mannosyl-diacetylchitobiosyl-L-asparagine (protein) (A) + H2O → (alpha-D-mannosyl)5-beta-D-mannosyl-diacetylchitobiosyl-L-asparagine (protein) (C) + mannose in the Golgi apparatus. HMR_7315 (EC 3.2.1.113), encoded by MAN1C1 or MAN1B1 or MAN1A1 or MAN1A2.
- (alpha-D-mannosyl)5-beta-D-mannosyl-diacetylchitobiosyl-L-asparagine (protein) (C) + H2O → (alpha-D-mannosyl)4-beta-D-mannosyl-diacetylchitobiosyl-L-asparagine (protein) + mannose in the Golgi apparatus. HMR_7320 (EC 3.2.1.113), encoded by MAN1C1 or MAN1B1 or MAN1A1 or MAN1A2.
- (alpha-D-mannosyl)4-beta-D-mannosyl-diacetylchitobiosyl-L-asparagine (protein) + UDP-N-acetylglucosamine → H+ + nm4masn + UDP in the Golgi apparatus. HMR_7323 (EC 2.4.1.101), encoded by LOC110202637.
- 2 H2O + nm4masn → 2 mannose + nm2masn in the Golgi apparatus. HMR_7324 (EC 3.2.1.114), encoded by MAN2A2 or MAN2A1.
- nm2masn + UDP-N-acetylglucosamine → H+ + n2m2masn + UDP in the Golgi apparatus. HMR_7325 (EC 2.4.1.143), encoded by MGAT2.
- n2m2masn + UDP-N-acetylglucosamine → H+ + n2m2nmasn + UDP in the Golgi apparatus. HMR_7326 (EC 2.4.1.144), encoded by MGAT3.
- n2m2masn + UDP-N-acetylglucosamine → G00020 + H+ + UDP in the Golgi apparatus. HMR_7327 (EC 2.4.1.145), encoded by MGAT4B or MGAT4A or MGAT4C.
- G00020 + UDP-N-acetylglucosamine → G00021 + H+ + UDP in the Golgi apparatus. HMR 7328 (EC 2.4.1.155), encoded by ENSPCIG00000000463.
- G00021 + UDP-N-acetylglucosamine → G00022 + H+ + UDP in the Golgi apparatus. Alpha-1, 6-Mannosyl-Glycoprotein 4-Beta-N-Acetylglucosaminyltransferase (EC 2.4.1.201), encoded by MGAT4C. PMID 10570912.
- GDP-L-fucose + n2m2masn → fn2m2masn + GDP + H+ in the Golgi apparatus. HMR_7332 (EC 2.4.1.68), encoded by ENSPCIG00000008418 or FUT8.
- fn2m2masn + 2 UDP-galactose → 2 H+ + l2fn2m2masn + 2 UDP in the Golgi apparatus. HMR_7333 (EC 2.4.1.38), encoded by B4GALT1 or B4GALT3 or B4GALT5 or B4GALT2.
- 2 CMP-N-acetylneuraminate + l2fn2m2masn → 2 CMP + 2 H+ + PA6 in the Golgi apparatus. HMR_7334 (EC 2.4.99.1), encoded by ST6GAL2 or ST6GAL1.
- n2m2masn + UDP-N-acetylglucosamine → H+ + n3m2masn + UDP in the Golgi apparatus. HMR_8693 (EC 2.4.1.145), encoded by MGAT4B or MGAT4A or MGAT4C.
- n3m2masn + UDP-N-acetylglucosamine → H+ + n4m2masn + UDP in the Golgi apparatus. HMR_8694 (EC 2.4.1.155), encoded by ENSPCIG00000000463.
- n4m2masn + UDP-N-acetylglucosamine → H+ + n5m2masn + UDP in the Golgi apparatus. HMR_8695, no gene assigned.
- (alpha-D-mannosyl)7-beta-D-mannosyl-diacetylchitobiosyl-L-asparagine, isoform A (protein) + H2O → (alpha-D-mannosyl)6-beta-D-mannosyl-diacetylchitobiosyl-L-asparagine (protein) (C) + mannose in the Golgi apparatus. HMR_7313 (EC 3.2.1.113), encoded by MAN1C1 or MAN1B1 or MAN1A1 or MAN1A2.
- (alpha-D-mannosyl)6-beta-D-mannosyl-diacetylchitobiosyl-L-asparagine (protein) (C) + H2O → (alpha-D-mannosyl)5-beta-D-mannosyl-diacetylchitobiosyl-L-asparagine (protein) (C) + mannose in the Golgi apparatus. HMR_7319 (EC 3.2.1.113), encoded by MAN1C1 or MAN1B1 or MAN1A1 or MAN1A2.
- (alpha-D-Glucosyl)2-(alpha-D-mannosyl)8-beta-D-mannosyl-diacetylchitobiosyl-L-asparagine (protein) + 3 H2O → (alpha-D-mannosyl)7-beta-D-mannosyl-diacetylchitobiosyl-L-asparagine, isoform A (protein) + 2 glucose + mannose in the Golgi apparatus. HMR_7302, no gene assigned.
- (alpha-D-Glucosyl)-(alpha-D-mannosyl)8-beta-D-mannosyl-diacetylchitobiosyl-L-asparagine (protein) + 2 H2O → (alpha-D-mannosyl)7-beta-D-mannosyl-diacetylchitobiosyl-L-asparagine, isoform A (protein) + glucose + mannose in the Golgi apparatus. HMR_7303, no gene assigned.
- glucosyl-(alpha-D-mannosyl)7-beta-D-mannosyl-diacetylchitobiosyl-L-asparagine, isoform C (protein) + 2 H2O → (alpha-D-mannosyl)6-beta-D-mannosyl-diacetylchitobiosyl-L-asparagine (protein) (C) + glucose + mannose in the Golgi apparatus. HMR_7304, no gene assigned.
- glucosyl-(alpha-D-mannosyl)7-beta-D-mannosyl-diacetylchitobiosyl-L-asparagine, isoform B (protein) + 2 H2O → (alpha-D-mannosyl)6-beta-D-mannosyl-diacetylchitobiosyl-L-asparagine (protein) (B2) + glucose + mannose in the Golgi apparatus. HMR_7305, no gene assigned.
- (alpha-D-mannosyl)6-beta-D-mannosyl-diacetylchitobiosyl-L-asparagine (protein) (B2) + H2O → (alpha-D-mannosyl)5-beta-D-mannosyl-diacetylchitobiosyl-L-asparagine (protein) (B1) + mannose in the Golgi apparatus. HMR_7317 (EC 3.2.1.113), encoded by MAN1C1 or MAN1B1 or MAN1A1 or MAN1A2.
- (alpha-D-mannosyl)5-beta-D-mannosyl-diacetylchitobiosyl-L-asparagine (protein) (B1) + H2O → (alpha-D-mannosyl)4-beta-D-mannosyl-diacetylchitobiosyl-L-asparagine (protein) + mannose in the Golgi apparatus. HMR_7321 (EC 3.2.1.113), encoded by MAN1C1 or MAN1B1 or MAN1A1 or MAN1A2.
- (alpha-D-mannosyl)6-beta-D-mannosyl-diacetylchitobiosyl-L-asparagine (protein) (B2) + H2O → (alpha-D-mannosyl)5-beta-D-mannosyl-diacetylchitobiosyl-L-asparagine (protein) (B2) + mannose in the Golgi apparatus. HMR_7318 (EC 3.2.1.113), encoded by MAN1C1 or MAN1B1 or MAN1A1 or MAN1A2.
- (alpha-D-mannosyl)5-beta-D-mannosyl-diacetylchitobiosyl-L-asparagine (protein) (B2) + H2O → (alpha-D-mannosyl)4-beta-D-mannosyl-diacetylchitobiosyl-L-asparagine (protein) + mannose in the Golgi apparatus. HMR_7322 (EC 3.2.1.113), encoded by MAN1C1 or MAN1B1 or MAN1A1 or MAN1A2.
- glucosyl-(alpha-D-mannosyl)6-beta-D-mannosyl-diacetylchitobiosyl-L-asparagine (protein) + 2 H2O → (alpha-D-mannosyl)5-beta-D-mannosyl-diacetylchitobiosyl-L-asparagine (protein) (B1) + glucose + mannose in the Golgi apparatus. HMR_7306, no gene assigned.
- (alpha-D-mannosyl)8-beta-D-mannosyl-diacetylchitobiosyl-L-asparagine (protein) + H2O → (alpha-D-mannosyl)7-beta-D-mannosyl-diacetylchitobiosyl-L-asparagine, isoform A (protein) + mannose in the Golgi apparatus. HMR_7308 (EC 3.2.1.113), encoded by MAN1C1 or MAN1B1 or MAN1A1 or MAN1A2.
- (alpha-D-mannosyl)8-beta-D-mannosyl-diacetylchitobiosyl-L-asparagine (protein) + H2O → (alpha-D-mannosyl)7-beta-D-mannosyl-diacetylchitobiosyl-L-asparagine, isoform C (protein) + mannose in the Golgi apparatus. HMR_7309 (EC 3.2.1.113), encoded by MAN1C1 or MAN1B1 or MAN1A1 or MAN1A2.
- (alpha-D-mannosyl)7-beta-D-mannosyl-diacetylchitobiosyl-L-asparagine, isoform C (protein) + H2O → (alpha-D-mannosyl)6-beta-D-mannosyl-diacetylchitobiosyl-L-asparagine (protein) (C) + mannose in the Golgi apparatus. HMR_7314 (EC 3.2.1.113), encoded by MAN1C1 or MAN1B1 or MAN1A1 or MAN1A2.
- (alpha-D-mannosyl)7-beta-D-mannosyl-diacetylchitobiosyl-L-asparagine, isoform B (protein) + H2O → (alpha-D-mannosyl)6-beta-D-mannosyl-diacetylchitobiosyl-L-asparagine (protein) (B1) + mannose in the Golgi apparatus. HMR_7311 (EC 3.2.1.113), encoded by MAN1C1 or MAN1B1 or MAN1A1 or MAN1A2.
- (alpha-D-mannosyl)6-beta-D-mannosyl-diacetylchitobiosyl-L-asparagine (protein) (B1) + H2O → (alpha-D-mannosyl)5-beta-D-mannosyl-diacetylchitobiosyl-L-asparagine (protein) (B1) + mannose in the Golgi apparatus. HMR_7316 (EC 3.2.1.113), encoded by MAN1C1 or MAN1B1 or MAN1A1 or MAN1A2.
- (alpha-D-mannosyl)7-beta-D-mannosyl-diacetylchitobiosyl-L-asparagine, isoform B (protein) + H2O → (alpha-D-mannosyl)6-beta-D-mannosyl-diacetylchitobiosyl-L-asparagine (protein) (B2) + mannose in the Golgi apparatus. HMR_7312 (EC 3.2.1.113), encoded by MAN1C1 or MAN1B1 or MAN1A1 or MAN1A2.
- H2O + PA6 → 6-deoxy-L-galactose + de-Fuc form of PA6 in the extracellular. HMR_7580 (EC 3.2.1.51), encoded by FUCA2 or LOC110206064 or ENSPCIG00000014285.
- H2O + PA6 → 6-deoxy-L-galactose + de-Fuc form of PA6 in the lysosome. HMR_7582 (EC 3.2.1.51), encoded by FUCA2 or LOC110206064 or ENSPCIG00000014285.
- de-Fuc form of PA6 + H2O → [protein]-L-asparagine + de-Fuc form of PA6 (wo peptide linkage) in the lysosome. HMR_7574 (EC 3.5.1.26), encoded by AGA.
- de-Fuc form of PA6 (wo peptide linkage) + H2O → de-Fuc, GlcNAc removed PA6 (wo peptide linkage) + N-acetylglucosamine in the lysosome. HMR_7575 (EC 3.2.1.96), encoded by ENGASE.
- de-Fuc, GlcNAc removed PA6 (wo peptide linkage) + 2 H2O → l2n2m2mn + 2 N-acetylneuraminate in the lysosome. HMR_7576 (EC 3.4.16.5, 3.2.1.18, 3.2.1.23), encoded by CTSA or GLB1 or NEU2 or NEU1 or NEU3 or NEU4.
- 2 H2O + l2n2m2mn → 2 galactose + n2m2mn in the lysosome. HMR_7577 (EC 3.1.6.4, 3.2.1.18, 3.2.1.23, 3.4.16.5), encoded by CTSA and ENSPCIG00000007040 and GLB1 and NEU1.
- 2 H2O + n2m2mn → (alpha-D-mannosyl)2-beta-D-mannosyl-N-acetylglucosamine + 2 N-acetylglucosamine in the lysosome. HMR_7578 (EC 3.2.1.52), encoded by HEXB or HEXA or HEXD.
- (alpha-D-mannosyl)2-beta-D-mannosyl-N-acetylglucosamine + 2 H2O → beta-1,4-mannose-N-acetylglucosamine + 2 mannose in the lysosome. HMR_7428 (EC 3.2.1.24), encoded by MAN2C1 or MAN2B1 or MAN2B2.
- beta-1,4-mannose-N-acetylglucosamine + H2O → mannose + N-acetylglucosamine in the lysosome. HMR_7429 (EC 3.2.1.25), encoded by MANBA.
- H2O + n2m2nmasn → [protein]-L-asparagine + n2m2nm in the lysosome. HMR_7585 (EC 3.5.1.26), encoded by AGA.
- H2O + n2m2nm → n2m2nmn + N-acetylglucosamine in the lysosome. HMR_7586, encoded by ENGASE.
- 3 H2O + n2m2nmn → (alpha-D-mannosyl)2-beta-D-mannosyl-N-acetylglucosamine + 3 N-acetylglucosamine in the lysosome. HMR_7587 (EC 3.2.1.52), encoded by HEXB or HEXA or HEXD.
- 2 H2O + (alpha-D-mannosyl)2-beta-D-mannosyl-N-acetylglucosamine → 2 mannose + beta-1,4-mannose-N-acetylglucosamine in the cytosol. Alpha-Mannosidase (EC 3.2.1.24), encoded by MAN2C1.
- H2O + de-Fuc form of PA6 (wo peptide linkage) → N-acetylglucosamine + de-Fuc, GlcNAc removed PA6 (wo peptide linkage) in the cytosol. Endo-Beta-N-Acetylglucosaminidase (EC 3.2.1.96), encoded by ENGASE. PMID 12114544.
- 2 H2O + de-Fuc, GlcNAc removed PA6 (wo peptide linkage) → 2 N-acetylneuraminate + l2n2m2mn in the cytosol. Sialidase (EC 3.2.1.18), encoded by NEU2 or NEU4. PMID 10191093.
- H2O + n2m2nm → N-acetylglucosamine + n2m2nmn in the cytosol. Endo-Beta-N-Acetylglucosaminidase (EC 3.2.1.96), encoded by ENGASE. PMID 12114544.
- (alpha-D-Glucosyl)-(alpha-D-mannosyl)8-beta-D-mannosyl-diacetylchitobiosyl-L-asparagine (protein) + H2O → (alpha-D-mannosyl)7-beta-D-mannosyl-diacetylchitobiosyl-L-asparagine, isoform A (protein) + Glucose-1,3-Mannose Oligosaccharide in the Golgi apparatus. Endomannosidase (Glc1Man-Producing), Golgi Apparatus, no gene assigned. PMID 11007802, 12770767.
- (alpha-D-Glucosyl)2-(alpha-D-mannosyl)8-beta-D-mannosyl-diacetylchitobiosyl-L-asparagine (protein) + H2O → (alpha-D-mannosyl)7-beta-D-mannosyl-diacetylchitobiosyl-L-asparagine, isoform A (protein) + (2)[Glucose-1,3]-Mannose Oligosaccharide in the Golgi apparatus. Endomannosidase (Glc2Man-Producing), Golgi Apparatus (EC 3.2.1.96), no gene assigned. PMID 11007802, 12770767.
- (alpha-D-Glucosyl)3-(alpha-D-mannosyl)8-beta-D-mannosyl-diacetylchitobiosyl-L-asparagine (protein) + H2O → (alpha-D-mannosyl)7-beta-D-mannosyl-diacetylchitobiosyl-L-asparagine, isoform A (protein) + Glucose-1,2-(2)[Glucose-1,3]-Mannose Oligosaccharide in the Golgi apparatus. Endomannosidase (Glc3Man-Producing), Golgi Apparatus (EC 3.2.1.96), no gene assigned. PMID 11007802, 12770767.
- glucosyl-(alpha-D-mannosyl)7-beta-D-mannosyl-diacetylchitobiosyl-L-asparagine, isoform C (protein) + H2O → (alpha-D-mannosyl)6-beta-D-mannosyl-diacetylchitobiosyl-L-asparagine (protein) (C) + Glucose-1,3-Mannose Oligosaccharide in the Golgi apparatus. Endomannosidase (M6Masnc-Producing), Golgi Apparatus (EC 3.2.1.96), no gene assigned. PMID 11007802.
- glucosyl-(alpha-D-mannosyl)7-beta-D-mannosyl-diacetylchitobiosyl-L-asparagine, isoform B (protein) + H2O → (alpha-D-mannosyl)6-beta-D-mannosyl-diacetylchitobiosyl-L-asparagine (protein) (B2) + Glucose-1,3-Mannose Oligosaccharide in the Golgi apparatus. Endomannosidase (M6Masnb2-Producing), Golgi Apparatus (EC 3.2.1.96), no gene assigned.
- glucosyl-(alpha-D-mannosyl)6-beta-D-mannosyl-diacetylchitobiosyl-L-asparagine (protein) + H2O → (alpha-D-mannosyl)5-beta-D-mannosyl-diacetylchitobiosyl-L-asparagine (protein) (B1) + Glucose-1,3-Mannose Oligosaccharide in the Golgi apparatus. Endomannosidase (M5Masnb1-Producing), Golgi Apparatus (EC 3.2.1.96), no gene assigned.
- PPi + trans,trans,cis-geranyl-geranyl-pp ⇌ dimethylallyl-PP + farnesyl-PP in the cytosol. (2E, 6E)-Farnesyl Diphosphate Synthase (EC 2.5.1.10), encoded by FDPS or GGPS1. PMID 9741684, 9054372.
- farnesyl-PP + isopentenyl-pPP → PPi + trans,trans,cis-geranyl-geranyl-pp in the cytosol. Farnesyltranstransferase (Trans, Trans, Cis-Geranylgeranyl Diphosphate-Generating) (EC 6.3.2.17), no gene assigned.
- 16 isopentenyl-pPP + trans,trans,cis-geranyl-geranyl-pp → dehydrodolichol-diphosphate + 16 PPi in the cytosol. HMR_7254 (EC 2.5.1.87), encoded by ENSPCIG00000012690.
- dehydrodolichol-diphosphate + H2O → dehydrodolichol-phosphate + H+ + Pi in the cytosol. HMR_7258, no gene assigned.
- dehydrodolichol-phosphate + H2O → dehydrodolichol + Pi in the cytosol. HMR_7259, no gene assigned.
- dehydrodolichol + H+ + NADPH → dolichol + NADP+ in the cytosol. HMR_7260, no gene assigned.

Subsystem: N-glycan metabolism